EMBL GEMs Mariprofundus micogutta ET2: Exchange and demand reactions
Organism: Mariprofundus micogutta ET2
121 reactions.

Boundary reactions, extracellular space, both ways: (S)-Propane-1,2-diol; H2O; H+; 2-Phosphoglycolate; D-Glycerate 2-phosphate; L-Leucine; 3-Oxoadipate; 3-Phospho-D-glycerate; 4-Hydroxybenzoate; L-Alanine; 4-Hydroxy-L-threonine; Chloride; L-alanine-D-glutamate-meso-2,6-diaminoheptanedioate-D-alanine; L-Arabinose; Acetaldehyde; Acetate; Choline; Cis-Aconitate; Phosphate; Ammonium; 2-Oxoglutarate; L-Malate; L-Cysteine; D-Alanine; Glycine; L-Arginine; Allantoin; Maltose; N-Acetyl-D-glucosamine(anhydrous)N-Acetylmuramic acid; D Arabinose; Fe3+; L-Lysine; L-Aspartate; Arsenite; Arsenate; Potassium; Cellobiose; Methanol; Butyrate (n-C4:0); Benzoate; Calcium; Citrate; Magnesium; Mn2+; Co2+; Zinc; Succinate; Formate; CO2; Cu2+; O2; L-Glutamate; D-Lactate; Deoxyribose; D-Serine; Deoxyuridine; Hexadecanoate (n-C16:0); Hexadecenoate (n-C16:1); Octadecanoate (n-C18:0); Octadecenoate (n-C18:1); Ethanol; H2; Fe2+; Enterochelin; Fe-enterobactin; Formamide; D-Fructose; Fumarate; Sn-Glycero-3-phosphoethanolamine; Glycerophosphoglycerol; Reduced glutathione; D-Glucuronate; Glycine betaine; Glycerol; 4-Amino-4-deoxy-L-arabinose modified core oligosaccharide lipid A (G. metallireducens, variant 1); 4-Amino-4-deoxy-L-arabinose modified core oligosaccharide lipid A (G. metallireducens, variant 2); Guanosine; Guanine; Hydrogen sulfide; 4-Hydroxyphenylacetate; Hypoxanthine; Isocitrate; L-Isoleucine; Myo-Inositol; KDO(2)-lipid IV(A); KDO(2)-lipid (A); Melibiose; Molybdate; Undecaprenyl diphosphate; Nitrous oxide; Nitrogen; Nitrite; Nitrate; Oxaloacetate; Phenylacetic acid; Propionate (n-C3:0); Phenylpropanoate; L-Prolinylglycine; Pyruvate; Quinate; Sulfate; L-Valine; Raffinose; Spermidine; Salmochelin-S4-Fe-III; Salmochelin-S4; Sulfur; Tetrathionate; Thymidine; Toluene; Thiosulfate; Tetradecenoate (n-C14:1); Undecaprenyl phosphate.
Boundary reactions, cytosol, leaves the system: 2-Octaprenyl-6-hydroxyphenol; P-Cresol; 4-Hydroxy-benzyl alcohol; 5'-deoxyribose; Bis-molybdopterin guanine dinucleotide; Heme O; Lipoate (protein bound); Siroheme.